IMP biosynthesis via salvage pathway in Malacoplasma iowae DK-CPA

Class: Purine metabolism. Proteins placed by automatic annotation (unreviewed entries).

Sub-pathway: IMP from hypoxanthine
Step 1 of 1: hypoxanthine phosphoribosyltransferase (EC 2.4.2.8). Genes: hpt (P271_80, A0A084U2R7), hpt (P271_349, A0A084U3H3)
  GMP + diphosphate = guanine + 5-phospho-alpha-D-ribose 1-diphosphate [RHEA:25424]
  IMP + diphosphate = hypoxanthine + 5-phospho-alpha-D-ribose 1-diphosphate [RHEA:17973]
